D-alanine biosynthesis in Bradyrhizobium australiense

Class: Amino-acid biosynthesis. Proteins placed by automatic annotation (unreviewed entries).

Sub-pathway: D-alanine from L-alanine
Step 1 of 1: alanine racemase (EC 5.1.1.1). Genes: alr (HCN58_14170, A0A7Y4GS52)
  L-alanine = D-alanine [RHEA:20249]
